Organism: Oryza sativa ssp. japonica
Source: MapMan bin assignment (PLAZA 5.0)

Genes assigned to this bin (2):
- LOC4342695 (small ribosomal subunit protein uS5x)
- LOC4334512 (small ribosomal subunit protein uS5x)

MapMan bin: Protein biosynthesis > ribosome biogenesis > small ribosomal subunit (SSU) > SSU proteome > component RPS2
Identifier: 17.1.3.1.2
Parent bin: Protein biosynthesis > ribosome biogenesis > small ribosomal subunit (SSU) > SSU proteome
